L-threonine biosynthesis in Roseivivax halotolerans

Class: Amino-acid biosynthesis. Proteins placed by automatic annotation (unreviewed entries).

Sub-pathway: L-threonine from L-aspartate
Step 1 of 5: aspartate kinase (EC 2.7.2.4). Genes: SAMN05421853_105159 (A0A1I5YDY8)
  L-aspartate + ATP = 4-phospho-L-aspartate + ADP [RHEA:23776]
Step 2 of 5: aspartate-semialdehyde dehydrogenase (EC 1.2.1.11). Genes: asd (SAMN05421853_101296, A0A1I5V2U9)
  L-aspartate 4-semialdehyde + phosphate + NADP(+) = 4-phospho-L-aspartate + NADPH + H(+) [RHEA:24284]
Step 5 of 5: threonine synthase (EC 4.2.3.1). Genes: SAMN05421853_102250 (A0A1I5WC34)
  O-phospho-L-homoserine + H2O = L-threonine + phosphate [RHEA:10840]

Not placed at a step:
Other members. Genes: SAMN05421853_1146 (A0A1I6A1B5)
